Folate biosynthesis - Aeromicrobium wangtongii
KEGG pathway awn00790
Organism: Aeromicrobium wangtongii (Prokaryotes > Bacteria > Actinomycetota > Aeromicrobium)
Projected from a reference pathway through KEGG orthologs, so not all of it need apply to this organism.
Class: Metabolism > Metabolism of cofactors and vitamins

## Tetrahydrofolate biosynthesis, GTP => THF (module M00126, complete in this genome)
(1) GTP => Formamidopyrimidine nucleoside triphosphate. GTP + H2O <=> Formamidopyrimidine nucleoside triphosphate (R00428, EC 3.5.4.16). Catalysed by GTP cyclohydrolase IA: folE (NQV15_16135).
(2) Formamidopyrimidine nucleoside triphosphate => 2,5-Diaminopyrimidine nucleoside triphosphate. Formamidopyrimidine nucleoside triphosphate + H2O <=> 2,5-Diaminopyrimidine nucleoside triphosphate + Formate (R05046, EC 3.5.4.16). Catalysed by GTP cyclohydrolase IA: folE.
(3) 2,5-Diaminopyrimidine nucleoside triphosphate <=> 2,5-Diamino-6-(5'-triphosphoryl-3',4'-trihydroxy-2'-oxopentyl)-amino-4-oxopyrimidine (R05048, EC 3.5.4.16). Catalysed by GTP cyclohydrolase IA: folE.
(4) 2,5-Diamino-6-(5'-triphosphoryl-3',4'-trihydroxy-2'-oxopentyl)-amino-4-oxopyrimidine => 7,8-Dihydroneopterin 3'-triphosphate. 7,8-Dihydroneopterin 3'-triphosphate + H2O <=> 2,5-Diamino-6-(5'-triphosphoryl-3',4'-trihydroxy-2'-oxopentyl)-amino-4-oxopyrimidine (R04639, EC 3.5.4.16). Catalysed by GTP cyclohydrolase IA: folE.
(5) 7,8-Dihydroneopterin 3'-triphosphate => Dihydroneopterin phosphate. Reaction R04638. No gene is listed for this step.
(6) Dihydroneopterin phosphate => 7,8-Dihydroneopterin. Reaction R04621. No gene is listed for this step.
Alternative to steps 5-6: 7,8-Dihydroneopterin 3'-triphosphate => 7,8-Dihydroneopterin. 7,8-Dihydroneopterin 3'-triphosphate + 3 H2O <=> 7,8-Dihydroneopterin + 3 Orthophosphate (R04620, EC 3.1.3.1). Catalysed by alkaline phosphatase: NQV15_06330.
(7) 7,8-Dihydroneopterin => 6-(Hydroxymethyl)-7,8-dihydropterin. 7,8-Dihydroneopterin <=> Glycolaldehyde + 6-(Hydroxymethyl)-7,8-dihydropterin (R03504, EC 4.1.2.25). Catalysed by 7,8-dihydroneopterin aldolase/epimerase/oxygenase: folB (NQV15_16120).
(8) 6-(Hydroxymethyl)-7,8-dihydropterin => 6-Hydroxymethyl-7,8-dihydropterin diphosphate. ATP + 6-(Hydroxymethyl)-7,8-dihydropterin <=> AMP + 6-Hydroxymethyl-7,8-dihydropterin diphosphate (R03503, EC 2.7.6.3). Catalysed by 2-amino-4-hydroxy-6-hydroxymethyldihydropteridine diphosphokinase: folK (NQV15_16115).
(9) From the product of step 7: 6-(Hydroxymethyl)-7,8-dihydropterin => Dihydropteroate. 6-(Hydroxymethyl)-7,8-dihydropterin + 4-Aminobenzoate <=> Dihydropteroate + H2O (R03066, EC 2.5.1.15). Catalysed by dihydropteroate synthase: folP (NQV15_05285), folP (NQV15_16130).
(10) From the product of step 8: 6-Hydroxymethyl-7,8-dihydropterin diphosphate => Dihydropteroate. 6-Hydroxymethyl-7,8-dihydropterin diphosphate + 4-Aminobenzoate <=> Diphosphate + Dihydropteroate (R03067, EC 2.5.1.15). Catalysed by dihydropteroate synthase: folP.
(11) Dihydropteroate => Dihydrofolate. ATP + Dihydropteroate + L-Glutamate <=> ADP + Orthophosphate + Dihydrofolate (R02237, EC 6.3.2.12, 6.3.2.17). Catalysed by dihydrofolate synthase / folylpolyglutamate synthase: NQV15_05460.
(12) Dihydrofolate <=> Tetrahydrofolate. Tetrahydrofolate + NAD+ <=> Dihydrofolate + NADH + H+ (R00936, EC 1.5.1.3). Catalysed by dihydrofolate reductase: NQV15_11360. Alternatively: Tetrahydrofolate + NADP+ <=> Dihydrofolate + NADPH + H+ (R00939, EC 1.5.1.3). Catalysed by dihydrofolate reductase: NQV15_11360.

## Molybdenum cofactor biosynthesis, GTP => molybdenum cofactor (module M00880, partly present)
(1) GTP => (8S)-3',8-Cyclo-7,8-dihydroguanosine 5'-triphosphate. GTP + S-Adenosyl-L-methionine + Reduced acceptor <=> (8S)-3',8-Cyclo-7,8-dihydroguanosine 5'-triphosphate + 5'-Deoxyadenosine + L-Methionine + Acceptor (R09394, EC 4.1.99.22). Catalysed by GTP 3',8-cyclase: moaA (NQV15_08600).
(2) (8S)-3',8-Cyclo-7,8-dihydroguanosine 5'-triphosphate => Precursor Z. (8S)-3',8-Cyclo-7,8-dihydroguanosine 5'-triphosphate + H2O <=> Precursor Z + Diphosphate (R11372, EC 4.6.1.17). Catalysed by cyclic pyranopterin monophosphate synthase: moaC (NQV15_03155).
(3) Precursor Z => Molybdopterin. Precursor Z + 2 Thiocarboxy-[sulfur-carrier protein] <=> Molybdopterin + 2 Sulfur-carrier protein (R09395, EC 2.8.1.12). Catalysed by molybdopterin synthase catalytic subunit: NQV15_13795.
(4) Molybdopterin => Adenylated molybdopterin. Reaction R09726. No gene is listed for this step.
(5) Adenylated molybdopterin => Molybdoenzyme molybdenum cofactor. Adenylated molybdopterin + Molybdate <=> Molybdoenzyme molybdenum cofactor + AMP + H2O (R09735, EC 2.10.1.1). Catalysed by molybdopterin molybdotransferase: NQV15_03150.

## Further reactions
GTP => 2,5-Diamino-6-(5-phospho-D-ribosylamino)pyrimidin-4(3H)-one. GTP + 4 H2O <=> Formate + 2,5-Diamino-6-(5-phospho-D-ribosylamino)pyrimidin-4(3H)-one + 2 Orthophosphate (R00425, EC 3.5.4.25). Catalysed by 3,4-dihydroxy 2-butanone 4-phosphate synthase / GTP cyclohydrolase II: NQV15_09980.
7,8-Dihydroneopterin => 7,8-Dihydroxanthopterin. 7,8-Dihydroneopterin + Oxygen <=> 7,8-Dihydroxanthopterin + Formate + Glycolaldehyde (R11037, EC 1.13.11.81). Catalysed by 7,8-dihydroneopterin aldolase/epimerase/oxygenase: folB.
7,8-Dihydroneopterin <=> 7,8-Dihydromonapterin (R11073, EC 5.1.99.8). Catalysed by 7,8-dihydroneopterin aldolase/epimerase/oxygenase: folB.
Dihydrofolate <=> Folate. Dihydrofolate + NAD+ <=> Folate + NADH + H+ (R02235, EC 1.5.1.3). Catalysed by dihydrofolate reductase: NQV15_11360.
Folate => Tetrahydrofolate. Tetrahydrofolate + 2 NAD+ <=> Folate + 2 NADH + 2 H+ (R00937, EC 1.5.1.3). Catalysed by dihydrofolate reductase: NQV15_11360.
Tetrahydrofolate <=> THF-L-glutamate. ATP + Tetrahydrofolate + L-Glutamate <=> ADP + Orthophosphate + THF-L-glutamate (R00942, EC 6.3.2.17). Catalysed by dihydrofolate synthase / folylpolyglutamate synthase: NQV15_05460.
Folate => Tetrahydrofolate. Tetrahydrofolate + 2 NADP+ <=> Folate + 2 NADPH + 2 H+ (R00940, EC 1.5.1.3). Catalysed by dihydrofolate reductase: NQV15_11360.
Dihydrofolate <=> Folate. Dihydrofolate + NADP+ <=> Folate + NADPH + H+ (R02236, EC 1.5.1.3). Catalysed by dihydrofolate reductase: NQV15_11360.
Tetrahydrobiopterin => 4a-Hydroxytetrahydrobiopterin. L-Phenylalanine + Tetrahydrobiopterin + Oxygen <=> L-Tyrosine + 4a-Hydroxytetrahydrobiopterin (R07211, EC 1.14.16.1). Catalysed by phenylalanine-4-hydroxylase: NQV15_09275.
4a-Hydroxytetrahydrobiopterin => Dihydrobiopterin. 4a-Hydroxytetrahydrobiopterin <=> Dihydrobiopterin + H2O (R04734, EC 4.2.1.96). Catalysed by 4a-hydroxytetrahydrobiopterin dehydratase: NQV15_04760.
7,8-Dihydrobiopterin => Tetrahydrobiopterin. Tetrahydrobiopterin + NADP+ <=> 7,8-Dihydrobiopterin + NADPH + H+ (R11765, EC 1.5.1.3). Catalysed by dihydrofolate reductase: NQV15_11360.
Chorismate => 4-Amino-4-deoxychorismate. Chorismate + L-Glutamine <=> 4-Amino-4-deoxychorismate + L-Glutamate (R01716, EC 2.6.1.85). Catalysed by para-aminobenzoate synthetase component I: NQV15_01145.
THF-polyglutamate <=> THF-polyglutamate. ATP + THF-polyglutamate(n) + L-Glutamate <=> ADP + Orthophosphate + THF-polyglutamate(n+1) (R04241, EC 6.3.2.17). Catalysed by dihydrofolate synthase / folylpolyglutamate synthase: NQV15_05460.

## Modules complete in this genome
Tetrahydrofolate biosynthesis, GTP => THF (M00126)
